AGORA2 Blastococcus massiliensis AP3, a genome-scale metabolic model of Blastococcus massiliensis AP3: subsystems with one or two reactions

Benzoate degradation
1. 4-oxalocrotonate tautomerase (2HMCOXT), EC 5.3.2.6
   2-Hydroxymuconate ⇌ 4-Oxalocrotonate  (cytosol)
   Genes: g.208017.CDS.2382

Aminobenzoate degradation
1. 4 hydroxybenzoate carboxy lyase phenol forming (4HBZCL)
   4-hydroxybenzoate + H+ ⇌ CO2 + Phenol  (cytosol)
   Genes: g.208017.CDS.1243

Nucleotide sugar metabolism
1. Glucose-1-Phosphate Thymidylyltransferase (G1PTT), EC 2.7.7.24
   dTTP + D-Glucose 1-phosphate + H+ → dTDP-glucose(2-) + Diphosphate  (cytosol)
   Genes: g.208017.CDS.2073
2. DTDPglucose 4, 6-Dehydratase (TDPGDH), EC 4.2.1.46
   dTDP-glucose(2-) → dTDP-4-dehydro-6-deoxy-alpha-D-glucose(2-) + H2O  (cytosol)
   Genes: g.208017.CDS.1342 or g.208017.CDS.1840

tRNA Charging
1. glutamyl-tRNA reductase (GLUTRR), EC 1.2.1.70
   L-Glutamyl-tRNA(Glu) + H+ + NADPH → L-Glutamate 1-semialdehyde + NADP+ + tRNA (Glu)  (cytosol)
   Genes: g.208017.CDS.2556
2. Glutamyl-tRNA synthetase (GLUTRS), EC 6.1.1.17
   ATP + L-glutamate + tRNA (Glu) → AMP + L-Glutamyl-tRNA(Glu) + Diphosphate  (cytosol)
   Genes: g.208017.CDS.1977

Tetrahydrobiopterin metabolism
1. GTP Cyclohydrolase I (GTPCI), EC 3.5.4.16
   GTP + H2O → 7,8-dihydroneopterin 3-triphosphate(4-) + Formate + H+  (cytosol)
   Genes: g.208017.CDS.1917
2. Tetrahydrobiopterin-4A-Carbinolamine Dehydratase (THBPT4ACAMDASE)
   4a-hydroxytetrahydrobiopterin → 6,7-dihydrobiopterin + H2O  (cytosol)
   Genes: g.208017.CDS.1549

Miscellaneous
1. Carboxylic Acid Dissociation (H2CO3D), EC 4.2.1.1
   CO2 + H2O ⇌ H+ + Bicarbonate  (cytosol)
   Genes: g.208017.CDS.2387
2. Peroxidase (Multiple Substrates) (PRDX), EC 1.11.1.21, 1.11.1.6, 1.11.1.7
   Hydrogen peroxide + methanol → formaldehyde + 2 H2O  (cytosol)
   Genes: (g.208017.CDS.3097 or g.208017.CDS.708) or g.208017.CDS.708

Squalene and cholesterol synthesis
1. Isopentenyl-Diphosphate D-Isomerase (IPDDI), EC 5.3.3.2
   Isopentenyl diphosphate ⇌ Dimethylallyl diphosphate  (cytosol)
   Genes: g.208017.CDS.439
2. Mevalonate Kinase (ATP) Cytosol (MEVK1c)
   ATP + (R)-mevalonate → (R)-5-phosphonatomevalonate(3-) + ADP + H+  (cytosol)
   Genes: g.208017.CDS.3280

O-glycan degradation
1. Sialidase, Cytosol (Neu2) (NEU23)
   GT1b + H2O → N-acetylneuraminate + GD1b  (cytosol)
   Genes: g.208017.CDS.1152

Naphthalene degradation
1. Spore photoproduct lyase (EC 4.1.99.-) (NP2MSUCCS)
   2-Methylnaphthalene + Fumarate → Naphthyl-2-methyl-succinic acid  (cytosol)
   Genes: g.208017.CDS.1101

Oxidative phosphorylation
1. Inorganic Diphosphatase (PPA), EC 3.6.1.1
   H2O + Diphosphate → H+ + 2 phosphate  (cytosol)
   Genes: g.208017.CDS.1870

Vitamin A metabolism
1. Retinol Dehydrogenase (All-Trans) (RDH1), EC 1.1.1.1, 1.1.1.105
   NAD+ + All-trans-Retinol ⇌ H+ + NADH + All-trans-Retinal  (cytosol)
   Genes: g.208017.CDS.632 or g.208017.CDS.465 or g.208017.CDS.2761 or g.208017.CDS.2623 or g.208017.CDS.3486 or g.208017.CDS.2745

Carbon fixation in photosynthetic organisms
1. Sedoheptulose 1,7-bisphosphate 1-phosphohydrolase (S17BPH)
   H2O + Sedoheptulose 1,7-bisphosphate → phosphate + Sedoheptulose 7-phosphate  (cytosol)
   Genes: g.208017.CDS.1107 or g.208017.CDS.2789

Biosynthesis of siderophore group nonribosomal peptides
1. Isochorismate pyruvate-lyase (salicylate-forming) (SALCS2), EC 4.1.99.-
   Isochorismate → Pyruvate + Salicylic acid, o-Hydroxybenzoic acid  (cytosol)
   Genes: g.208017.CDS.1101

Selenoamino acid metabolism
1. Selanocystathionine Beta-Synthase (SELCYSTS), EC 4.2.1.22
   Selenohomocysteine + L-serine → H2O + Selenocystathionine  (cytosol)
   Genes: g.208017.CDS.1357
2. Selenophosphate Synthase (SELNPS), EC 2.7.9.3
   ATP + H2O + Selenide → AMP + phosphate + Selenophosphate  (cytosol)
   Genes: g.208017.CDS.423

Plant polysaccharide degradation
1. sucrose hydrolyzing enzyme (SUCR), EC 3.2.1.26
   H2O + Sucrose → D-Fructose + D-glucose  (cytosol)
   Genes: g.208017.CDS.2517

ROS detoxification
1. hydrogen peroxide reductase (thioredoxin) (THIORDXi), EC 1.11.1.7
   Hydrogen peroxide + Reduced thioredoxin → 2 H2O + Oxidized thioredoxin  (cytosol)
   Genes: g.208017.CDS.2045 or g.208017.CDS.2402
2. Hydrogen-Peroxide:Hydrogen-Peroxide Oxidoreductase Ec:1.11.1.6 (r0010)
   2 Hydrogen peroxide → 2 H2O + O2  (cytosol)
   Genes: (g.208017.CDS.708 or g.208017.CDS.3097) or (g.208017.CDS.3097 or g.208017.CDS.708)

Others
1. Peptide-methionine thioredoxin-disulfide S-oxidoreductase (TRDOXOX)
   H2O + Peptide-L-methionine + Oxidized thioredoxin ⇌ Peptide-L-methionine (R)-S-oxide + Reduced thioredoxin  (cytosol)
   Genes: g.208017.CDS.3137

CoA catabolism
1. ATP:Pantothenate 4-Phosphotransferase (r0679), EC 2.7.1.33
   N-[(R)-pantothenoyl]-L-cysteinate + ATP ⇌ N-((R)-4-Phosphopantothenoyl)-L-cysteine + ADP + H+  (cytosol)
   Genes: g.208017.CDS.2758

Bile acid synthesis
1. Alcohol Dehydrogenase Bile Acid Biosynthesis (r0739)
   NAD+ + 5beta-cholestane-3alpha,7alpha,26-triol ⇌ H+ + NADH + 3alpha,7alpha-dihydroxy-5beta-cholestan-26-al  (cytosol)
   Genes: g.208017.CDS.465 or g.208017.CDS.2761 or g.208017.CDS.632 or g.208017.CDS.2623 or g.208017.CDS.3486 or g.208017.CDS.2745